Protein lipoylation via endogenous pathway in Sedimentitalea nanhaiensis

Class: Protein modification. Proteins placed by automatic annotation (unreviewed entries).

Sub-pathway: protein N(6)-(lipoyl)lysine from octanoyl-[acyl-carrier-protein]
Step 1 of 2: lipoyl(octanoyl) transferase (EC 2.3.1.181). Genes: lipB (SAMN05216236_102187, A0A1I6YG52)
  octanoyl-[ACP] + L-lysyl-[protein] = N(6)-octanoyl-L-lysyl-[protein] + holo-[ACP] + H(+) [RHEA:17665]
Step 2 of 2: lipoyl synthase (EC 2.8.1.8). Genes: lipA (SAMN05216236_12217, A0A1I7D2C1)
  [[Fe-S] cluster scaffold protein carrying a second [4Fe-4S](2+) cluster] + N(6)-octanoyl-L-lysyl-[protein] + 2 oxidized [2Fe-2S]-[ferredoxin] + 2 S-adenosyl-L-methionine + 4 H(+) = [[Fe-S] cluster scaffold protein] + N(6)-[(R)-dihydrolipoyl]-L-lysyl-[protein] + 4 Fe(3+) + 2 hydrogen sulfide + 2 5'-deoxyadenosine + 2 L-methionine + 2 reduced [2Fe-2S]-[ferredoxin] [RHEA:16585]
